Selenocysteinyl-tRNA(Sec) biosynthesis in Acetobacter ascendens

Class: Aminoacyl-tRNA biosynthesis. Proteins placed by automatic annotation (unreviewed entries).

Sub-pathway: L-seryl-tRNA(Sec) from L-serine and tRNA(Sec)
Step 1 of 1: serine--tRNA ligase (EC 6.1.1.11). Genes: serS (A4S02_08765, A0A1D8QWX4)
  tRNA(Sec) + L-serine + ATP = L-seryl-tRNA(Sec) + AMP + diphosphate + H(+) [RHEA:42580]
  tRNA(Ser) + L-serine + ATP = L-seryl-tRNA(Ser) + AMP + diphosphate + H(+) [RHEA:12292]
